NAD biosynthesis in Psychroflexus torquis ATCC 700755

Genome GCF_000153485.2 (Bacteroidota); 6 of 9 orthologous groups present.

- NadC, Nicotinate-nucleotide pyrophosphorylase (COG0157; EC 2.4.2.19): P700755_RS01905 (WP_015023061.1, 285 aa)
  nicotinate beta-D-ribonucleotide + CO2 + diphosphate = quinolinate + 5-phospho-alpha-D-ribose 1-diphosphate + 2 H(+)
- PncB, Nicotinate phosphoribosyltransferase (COG1488; EC 6.3.4.21): P700755_RS09585 (WP_015024469.1, 470 aa)
  5-phospho-alpha-D-ribose 1-diphosphate + nicotinate + ATP + H2O = nicotinate beta-D-ribonucleotide + ADP + phosphate + diphosphate
- NadD, Nicotinate mononucleotide adenylyltransferase (COG1057; EC 2.7.7.18): P700755_RS07765 (WP_015024148.1, 193 aa)
  nicotinate beta-D-ribonucleotide + ATP + H(+) = deamido-NAD(+) + diphosphate
- NadE, NAD+ synthase (COG0171; EC 6.3.1.5): P700755_RS14325 (WP_015025360.1, 259 aa)
  deamido-NAD(+) + NH4(+) + ATP = AMP + diphosphate + NAD(+) + H(+)
- PncC, Nicotinamide mononucleotide deamidase (COG1546; EC 3.5.1.42): P700755_RS12015 (WP_015024930.1, 415 aa)
  beta-nicotinamide D-ribonucleotide + H2O = nicotinate beta-D-ribonucleotide + NH4(+)
- NadR3, Ribosylnicotinamide kinase (COG3172; EC 2.7.1.22): P700755_RS05870 (WP_015023812.1, 184 aa)
  beta-nicotinamide D-riboside + ATP = beta-nicotinamide D-ribonucleotide + ADP + H(+)
Not found in this genome: NadB (COG0029), NadA (COG0379), NadR (COG1056)
